Organism: Microdochium bolleyi. Proteins placed by automatic annotation (unreviewed entries).

Sub-pathway: L-alpha-aminoadipate from 2-oxoglutarate
Step 1 of 5: homocitrate synthase (EC 2.3.3.14). Genes: Micbo1qcDRAFT_188235 (A0A136J6W3), Micbo1qcDRAFT_183252 (A0A136J8V5)
  acetyl-CoA + 2-oxoglutarate + H2O = (2R)-homocitrate + CoA + H(+) [RHEA:12929]
Step 3 of 5: homoaconitate hydratase (EC 4.2.1.36). Genes: Micbo1qcDRAFT_232353 (A0A136J665)
  (2R,3S)-homoisocitrate = cis-homoaconitate + H2O [RHEA:15485]

Sub-pathway: L-lysine from L-alpha-aminoadipate (fungal route)
Step 1 of 3: L-aminoadipate-semialdehyde dehydrogenase (EC 1.2.1.31); L-2-aminoadipate reductase (EC 1.2.1.95). Genes: Micbo1qcDRAFT_188083 (A0A136JCF7)
  (S)-2-amino-6-oxohexanoate + NADP(+) + H2O = L-2-aminoadipate + NADPH + 2 H(+) [RHEA:12304]
  (S)-2-amino-6-oxohexanoate + NAD(+) + H2O = L-2-aminoadipate + NADH + 2 H(+) [RHEA:12308]
  (S)-2-amino-6-oxohexanoate + AMP + diphosphate + NADP(+) = L-2-aminoadipate + NADPH + ATP + H(+) [RHEA:46936]
Step 3 of 3: saccharopine dehydrogenase (NAD(+), L-lysine-forming) (EC 1.5.1.7). Genes: Micbo1qcDRAFT_236969 (A0A136INJ7)
  L-saccharopine + NAD(+) + H2O = L-lysine + 2-oxoglutarate + NADH + H(+) [RHEA:12440]

Pathway: L-lysine biosynthesis via AAA pathway (amino-acid biosynthesis) in Microdochium bolleyi.
